Organism: Actinomyces slackii. Proteins placed by automatic annotation (unreviewed entries).

Member: UDP-glucose 4-epimerase (EC 5.1.3.2). Genes: galE (NCTC11923_02586, A0A3S5EMD8)
  UDP-alpha-D-glucose = UDP-alpha-D-galactose [RHEA:22168]

Pathway: galactose metabolism (carbohydrate metabolism) in Actinomyces slackii.
